# Sulfur relay system - Bifidobacterium catenulatum subsp. kashiwanohense JCM 15439 = DSM 21854
KEGG pathway bks04122
Organism: Bifidobacterium catenulatum subsp. kashiwanohense JCM 15439 = DSM 21854 (Prokaryotes > Bacteria > Actinomycetota > Bifidobacterium)
Derived from the reference map by orthology, which does not show that the pathway is active here.
Class: Genetic Information Processing > Folding, sorting and degradation

Ubiquitin and ubiquitin-like proteins (Ubls) are signalling messengers that control many cellular functions, such as cell proliferation, apoptosis, and DNA repair. It is suggested that Ub-protein modification evolved from prokaryotic sulfurtransfer systems. Molybdenum cofactor (Moco) and thiamin are sulfur-containing cofactors whose biosynthesis includes a key sulfur transfer step that uses unique sulfur carrier proteins, MoaD and ThiS. Ubiquitin, MoaD, and ThiS are all structurally related proteins whose C-termini are activated through adenylation by homologous E1-like enzymes. s2T biosynthesis may share similar chemistry with Moco and thiamin synthesis. In Saccharomyces cerevisiae, Urm1 and Uba4 function as part of a ubl protein conjugation system, though they have sequence homology to bacterial sulfur-transfer enzymes and the ability to function in sulfur transfer.

Interactions and regulation (reference wiring, genes placed by orthology)
- Key: -> activation, -| inhibition, => induced expression, =| repressed expression, --- binding, -+- dissociation, ..> indirect effect, -/- lost interaction, ... state change.
- BBKW_1370 [iscS] -> BBKW_1720 [moeB]
- BBKW_0105 [thiS] -> BBKW_0104 [thiF]

Genes
- BBKW_1370: putative pyridoxal-phosphate-dependent aminotransferase [K04487; EC 2.8.1.7]
- BBKW_1720: conserved hypothetical protein [K21029; EC 2.7.7.80]
- BBKW_0105: conserved hypothetical protein [K03154]
- BBKW_0104: thiamine biosynthesis protein [K03148; EC 2.7.7.73]
